arachidonic acid metabolic pathway
Canis lupus familiaris, Rat Genome Database Pathway Ontology annotations

Those metabolic reactions involved in the synthesis, utilization and/or conversion of arachidonic acid - a polyunsaturated, omega-6 fatty acid. It is a precursor in the production of eicosanoids and can also be converted to other metabolites, collectively known as the arachidonic acid cascade.

Identifier: PW:0000460
Parent terms: is a fatty acid metabolic pathway
Child terms with annotated genes: cyclooxygenase mediated pathway of arachidonic acid metabolism (16); lipoxygenase mediated pathway of arachidonic acid metabolism (8); cytochrome P450 monooxygenase mediated pathway of arachidonic acid metabolism (1)
Evidence codes: ISO sequence orthology

Genes annotated directly: ISO from SMPDB (25):
AKR1C3, ALOX12, ALOX12B, ALOX15, ALOX15B, ALOX5, CYP2B6, CYP2E1, CYP2J2, CYP2U1, EPHX2, GGT1, GPX1, LOC484867, LOC610164, LTA4H, LTC4S, PLA2G4B, PRXL2B, PTGDS, PTGES, PTGIS, PTGS1, PTGS2, TBXAS1

Further genes annotated to more specific terms (11):
AKR1A1, AKR1B1, ALOX5AP, ANXA1, CYP4A37, HPGDS, MKNK1, PLA2G4A, PTGES2, PTGES3, VIM
